A KEGG organism pathway
Organism: Superficieibacter sp. HKU1 (Prokaryotes > Bacteria > Enterobacteria > Superficieibacter)
Projected from a reference pathway through KEGG orthologs, so not all of it need apply to this organism.

[Reaction sequence 1 (genes listed for only part of it)]
1) 6-Sulfo-beta-D-quinovose => 6-Deoxy-6-sulfo-D-fructose. Reaction R10765. No gene is listed for this step.
2) 6-Deoxy-6-sulfo-D-fructose => 6-Deoxy-6-sulfo-D-fructose 1-phosphate. ATP + 6-Deoxy-6-sulfo-D-fructose <=> ADP + 6-Deoxy-6-sulfo-D-fructose 1-phosphate (R10970, EC 2.7.1.184). Catalysed by sulfofructose kinase: P0H77_22765.
3) 6-Deoxy-6-sulfo-D-fructose 1-phosphate => (2S)-3-Sulfolactaldehyde. 6-Deoxy-6-sulfo-D-fructose 1-phosphate <=> Glycerone phosphate + (2S)-3-Sulfolactaldehyde (R10760, EC 4.1.2.57). Catalysed by sulfofructosephosphate aldolase: P0H77_22755.
4) (2S)-3-Sulfolactaldehyde => (2S)-2,3-Dihydroxypropane-1-sulfonate. (2S)-2,3-Dihydroxypropane-1-sulfonate + NAD+ <=> (2S)-3-Sulfolactaldehyde + NADH + H+ (R10719, EC 1.1.1.373). Catalysed by 4-hydroxybutyrate dehydrogenase / sulfolactaldehyde 3-reductase: yihU (P0H77_22760).

[Further reactions]
* Links (2S)-2,3-Dihydroxypropane-1-sulfonate and 3-Oxopropane-1-sulfonate. (2S)-2,3-Dihydroxypropane-1-sulfonate <=> 3-Oxopropane-1-sulfonate + H2O (R12762, EC 4.2.1.177). Catalysed by (2S)-3-sulfopropanediol dehydratase activating enzyme: P0H77_08040.
* Links 3-Oxopropane-1-sulfonate and 3-Hydroxypropane-1-sulfonate. 3-Oxopropane-1-sulfonate + NADH + H+ <=> 3-Hydroxypropane-1-sulfonate + NAD+ (R13571, EC 1.1.1.-). Catalysed by 3-sulfopropionaldehyde reductase: P0H77_08035.
* (2R)-3-Sulfolactate <=> 3-Sulfopyruvate. (2R)-3-Sulfolactate + NAD+ <=> 3-Sulfopyruvate + NADH + H+ (R07136, EC 1.1.1.37). Catalysed by malate dehydrogenase: mdh (P0H77_02835).

The pathway described above: Sulfoquinovose metabolism - Superficieibacter sp. HKU1
KEGG pathway supe00566
